Organism: Panicum hallii
Source: MapMan bin assignment (PLAZA 5.0)

Genes assigned to this bin (10):
Pahal.1G336400, Pahal.1G399900, Pahal.2G245500, Pahal.2G374300, Pahal.2G452900, Pahal.2G453000, Pahal.4G259400, Pahal.6G190600, Pahal.9G391200, Pahal.9G445600

MapMan bin: Carbohydrate metabolism > trehalose metabolism > trehalose-6-phosphate phosphatase
Identifier: 3.3.2
Parent bin: Carbohydrate metabolism > trehalose metabolism
